A KEGG organism pathway
Organism: Primulina huaijiensis (Eukaryotes > Plants > Eudicots > African violet family)
Derived from the reference map by orthology, which does not show that the pathway is active here.
Only part of this genome's gene assignments is listed here.

[Reaction sequence 1]
Step 1: Carbamoyl phosphate + L-Ornithine => L-Citrulline. Carbamoyl phosphate + L-Ornithine <=> Orthophosphate + L-Citrulline (R01398, EC 2.1.3.3). Catalysed by ornithine carbamoyltransferase: 140967612.
Step 2: L-Citrulline + L-Aspartate => N-(L-Arginino)succinate. ATP + L-Citrulline + L-Aspartate <=> AMP + Diphosphate + N-(L-Arginino)succinate (R01954, EC 6.3.4.5). Catalysed by argininosuccinate synthase: 140967298, 140990799, 140991081.
Step 3: N-(L-Arginino)succinate => L-Arginine + Fumarate. N-(L-Arginino)succinate <=> Fumarate + L-Arginine (R01086, EC 4.3.2.1). Catalysed by argininosuccinate lyase: 140969251.

[Reaction sequence 2 (genes listed for only part of it)]
Step 1: L-Glutamate => N-Acetyl-L-glutamate. Acetyl-CoA + L-Glutamate <=> CoA + N-Acetyl-L-glutamate (R00259, EC 2.3.1.1). Catalysed by glutamate N-acetyltransferase / amino-acid N-acetyltransferase: 140962091; amino-acid N-acetyltransferase: 140974416.
Step 2: N-Acetyl-L-glutamate => N-Acetyl-L-glutamate 5-phosphate. ATP + N-Acetyl-L-glutamate <=> ADP + N-Acetyl-L-glutamate 5-phosphate (R02649, EC 2.7.2.8). Catalysed by acetylglutamate kinase: 140986809.
Step 3: N-Acetyl-L-glutamate 5-phosphate => N-Acetyl-L-glutamate 5-semialdehyde. N-Acetyl-L-glutamate 5-semialdehyde + Orthophosphate + NADP+ <=> N-Acetyl-L-glutamate 5-phosphate + NADPH + H+ (R03443, EC 1.2.1.38). Catalysed by N-acetyl-gamma-glutamyl-phosphate reductase: 140958131.
Step 4: N-Acetyl-L-glutamate 5-semialdehyde => N-Acetylornithine. Reaction R02283.
Step 5: N-Acetylornithine + Carbamoyl phosphate => N-Acetyl-L-citrulline. Reaction R07245.
Step 6: N-Acetyl-L-citrulline => L-Citrulline. N-Acetyl-L-citrulline + H2O <=> Acetate + L-Citrulline (R09107, EC 3.5.1.16). Catalysed by acetylornithine deacetylase: 140967113.
Step 7: L-Citrulline + L-Aspartate => N-(L-Arginino)succinate. Reaction R01954 (140967298, 140990799, 140991081), as in step 2 of reaction sequence 1.
Step 8: N-(L-Arginino)succinate => L-Arginine + Fumarate. Reaction R01086 (140969251), as in step 3 of reaction sequence 1.

[Reaction sequence 3 (genes listed for only part of it)]
Step 1: L-Glutamate => N-Acetyl-L-glutamate. Reaction R00259 (140962091, 140974416), as in step 1 of reaction sequence 2.
Step 2: N-Acetyl-L-glutamate => N-Acetyl-L-glutamate 5-phosphate. Reaction R02649 (140986809), as in step 2 of reaction sequence 2.
Step 3: N-Acetyl-L-glutamate 5-phosphate => N-Acetyl-L-glutamate 5-semialdehyde. Reaction R03443 (140958131), as in step 3 of reaction sequence 2.
Step 4: N-Acetyl-L-glutamate 5-semialdehyde => N-Acetylornithine. Reaction R02283.
Step 5: N-Acetylornithine => L-Ornithine. N-Acetylornithine + H2O <=> Acetate + L-Ornithine (R00669, EC 3.5.1.14, 3.5.1.16). Catalysed by acetylornithine deacetylase: 140967113; aminoacylase: 140973436. Alternatively: N-Acetylornithine + L-Glutamate <=> L-Ornithine + N-Acetyl-L-glutamate (R02282, EC 2.3.1.35). Catalysed by glutamate N-acetyltransferase / amino-acid N-acetyltransferase: 140962091.

[Reaction sequence 4 (genes listed for only part of it)]
Step 1: Ammonia => L-Glutamine. ATP + L-Glutamate + Ammonia <=> ADP + Orthophosphate + L-Glutamine (R00253, EC 6.3.1.2). Catalysed by glutamine synthetase: 140961492, 140962656, 140974159, 140975697, 140975867, 140976682, 140978348, 140980774, 140991551.
Step 2: L-Glutamine => Carbamoyl phosphate. 2 ATP + L-Glutamine + HCO3- + H2O <=> 2 ADP + Orthophosphate + L-Glutamate + Carbamoyl phosphate (R00575, EC 6.3.5.5). Catalysed by carbamoyl-phosphate synthase large subunit: 140956795, 140973607; carbamoyl-phosphate synthase small subunit: 140974490.
Step 3: Carbamoyl phosphate => L-Citrulline. Reaction R01398 (140967612), as in step 1 of reaction sequence 1.
Step 4: L-Citrulline => N-(L-Arginino)succinate. Reaction R01954 (140967298, 140990799, 140991081), as in step 2 of reaction sequence 1.
Step 5: N-(L-Arginino)succinate => L-Arginine. Reaction R01086 (140969251), as in step 3 of reaction sequence 1.
Step 6: L-Arginine => CO2 + Ammonia. Reaction R13308.

[Further reactions]
- L-Arginine => L-Ornithine + Urea. L-Arginine + H2O <=> L-Ornithine + Urea (R00551, EC 3.5.3.1). Catalysed by arginase: 140956315.
- L-Glutamate <=> Ammonia. L-Glutamate + NAD+ + H2O <=> 2-Oxoglutarate + Ammonia + NADH + H+ (R00243, EC 1.4.1.3). Catalysed by glutamate dehydrogenase (NAD(P)+): 140962397, 140973850, 140983420.
- L-Glutamate <=> Ammonia. L-Glutamate + NADP+ + H2O <=> 2-Oxoglutarate + Ammonia + NADPH + H+ (R00248, EC 1.4.1.3, 1.4.1.4). Catalysed by glutamate dehydrogenase (NAD(P)+): 140962397, 140973850, 140983420; glutamate dehydrogenase (NADP+): 140975807.
- L-Glutamine => Ammonia. L-Glutamine + H2O <=> L-Glutamate + Ammonia (R00256, EC 6.3.5.5). Catalysed by carbamoyl-phosphate synthase large subunit: 140956795, 140973607; carbamoyl-phosphate synthase small subunit: 140974490.
- Urea => Ammonia + HCO3-. Urea + 2 H2O <=> HCO3- + 2 Ammonia (R13420, EC 3.5.1.5). Catalysed by urease: 140978582.
- 2-Oxoglutarate => L-Glutamate. L-Alanine + 2-Oxoglutarate <=> Pyruvate + L-Glutamate (R00258, EC 2.6.1.2). Catalysed by alanine transaminase: 140986967; glutamate--glyoxylate aminotransferase: 140982944, 140989894.
- 2-Oxoglutarate => L-Glutamate. L-Aspartate + 2-Oxoglutarate <=> Oxaloacetate + L-Glutamate (R00355, EC 2.6.1.1). Catalysed by aspartate aminotransferase, chloroplastic: 140967048; aspartate aminotransferase, cytoplasmic: 140984823, 140987879; aspartate aminotransferase, mitochondrial: 140977728.

The pathway described above: Arginine biosynthesis - Primulina huaijiensis
KEGG pathway phua00220
Class: Metabolism > Amino acid metabolism

[Modules complete in this genome]
- Arginine biosynthesis, ornithine => arginine (M00844)
